A KEGG organism pathway
Organism: Zophobihabitans entericus (Prokaryotes > Bacteria > other Gammaproteobacteria > Zophobihabitans)
The steps and any description are KEGG's general ones. This genome's genes are matched to them by orthology.

Reactions
- 3-Oxohexanoyl-CoA <=> Butanoyl-CoA + Acetyl-CoA. Acetyl-CoA + Butanoyl-CoA <=> CoA + 3-Oxohexanoyl-CoA (R01177, EC 2.3.1.9). Catalysed by acetyl-CoA C-acetyltransferase: IPMB12_10325.
- Acetoacetyl-CoA <=> Acetyl-CoA. 2 Acetyl-CoA <=> CoA + Acetoacetyl-CoA (R00238, EC 2.3.1.9). Catalysed by acetyl-CoA C-acetyltransferase: IPMB12_10325.
- Acyl-carrier protein + Long-chain fatty acid <=> Long-chain acyl-[acyl-carrier protein]. ATP + Long-chain fatty acid + Acyl-carrier protein <=> AMP + Diphosphate + Long-chain acyl-[acyl-carrier protein] (R01406, EC 6.2.1.20). Catalysed by acyl-[acyl-carrier-protein]-phospholipid O-acyltransferase / long-chain-fatty-acid--[acyl-carrier-protein] ligase: aas (IPMB12_07310).
- Primary alcohol <=> Aldehyde. Primary alcohol + NAD+ <=> Aldehyde + NADH + H+ (R00623, EC 1.1.1.1). Catalysed by acetaldehyde dehydrogenase / alcohol dehydrogenase: adhE (IPMB12_03430).
- Aldehyde <=> Fatty acid. Aldehyde + NAD+ + H2O <=> Fatty acid + NADH + H+ (R00631, EC 1.2.1.3). Catalysed by aldehyde dehydrogenase (NAD+): IPMB12_00365.

Name of this pathway: Fatty acid degradation - Zophobihabitans entericus
KEGG pathway orb00071
Class: Metabolism > Lipid metabolism
